Coenzyme A biosynthesis in Niabella soli DSM 19437

Class: Cofactor biosynthesis. Proteins placed by automatic annotation (unreviewed entries).

Sub-pathway: CoA from (R)-pantothenate
Step 1 of 5: pantothenate kinase (EC 2.7.1.33). Genes: coaX (NIASO_14895, W0F3M0)
  (R)-pantothenate + ATP = (R)-4'-phosphopantothenate + ADP + H(+) [RHEA:16373]
Step 3 of 5: phosphopantothenoylcysteine decarboxylase (EC 4.1.1.36); phosphopantothenate--cysteine ligase (CTP) (EC 6.3.2.5). Genes: coaBC (NIASO_19270, W0F4L6)
  N-[(R)-4-phosphopantothenoyl]-L-cysteine + H(+) = (R)-4'-phosphopantetheine + CO2 [RHEA:16793]
  (R)-4'-phosphopantothenate + L-cysteine + CTP = N-[(R)-4-phosphopantothenoyl]-L-cysteine + CMP + diphosphate + H(+) [RHEA:19397]
Step 4 of 5: pantetheine-phosphate adenylyltransferase (EC 2.7.7.3). Genes: coaD (NIASO_04040, W0EZP8)
  (R)-4'-phosphopantetheine + ATP + H(+) = 3'-dephospho-CoA + diphosphate [RHEA:19801]
Step 5 of 5: dephospho-CoA kinase (EC 2.7.1.24). Genes: coaE (NIASO_02940, W0EYZ5)
  3'-dephospho-CoA + ATP = ADP + CoA + H(+) [RHEA:18245]
